TRNA-queuosine biosynthesis in Boudabousia tangfeifanii

Class: tRNA modification. Proteins placed by automatic annotation (unreviewed entries).

Member: tRNA-guanosine(34) preQ1 transglycosylase (EC 2.4.2.29). Genes: tgt (BK816_08195, A0A1D9MMM1)
  7-aminomethyl-7-carbaguanine + guanosine(34) in tRNA = 7-aminomethyl-7-carbaguanosine(34) in tRNA + guanine [RHEA:24104]
